L-lysine biosynthesis via DAP pathway in Agarivorans albus MKT 106

Class: Amino-acid biosynthesis. Proteins placed by automatic annotation (unreviewed entries).

Sub-pathway: (S)-tetrahydrodipicolinate from L-aspartate
Step 1 of 4: aspartate kinase (EC 2.7.2.4). Genes: AALB_3141 (R9PTV1)
  L-aspartate + ATP = 4-phospho-L-aspartate + ADP [RHEA:23776]
Step 1 of 4: aspartate kinase (EC 2.7.2.4); homoserine dehydrogenase (EC 1.1.1.3). Genes: AALB_0010 (R9PEY1), AALB_1161 (R9PSH8)
  L-aspartate + ATP = 4-phospho-L-aspartate + ADP [RHEA:23776]
  L-homoserine + NAD(+) = L-aspartate 4-semialdehyde + NADH + H(+) [RHEA:15757]
  L-homoserine + NADP(+) = L-aspartate 4-semialdehyde + NADPH + H(+) [RHEA:15761]
Step 2 of 4: aspartate-semialdehyde dehydrogenase (EC 1.2.1.11). Genes: asd (AALB_4143, R9PS04)
  L-aspartate 4-semialdehyde + phosphate + NADP(+) = 4-phospho-L-aspartate + NADPH + H(+) [RHEA:24284]
Step 3 of 4: 4-hydroxy-tetrahydrodipicolinate synthase (EC 4.3.3.7). Genes: dapA (AALB_3233, R9PPE2)
  L-aspartate 4-semialdehyde + pyruvate = (2S,4S)-4-hydroxy-2,3,4,5-tetrahydrodipicolinate + H2O + H(+) [RHEA:34171]
Step 4 of 4: 4-hydroxy-tetrahydrodipicolinate reductase (EC 1.17.1.8). Genes: dapB (AALB_2703, R9PMX1)
  (S)-2,3,4,5-tetrahydrodipicolinate + NAD(+) + H2O = (2S,4S)-4-hydroxy-2,3,4,5-tetrahydrodipicolinate + NADH + H(+) [RHEA:35323]
  (S)-2,3,4,5-tetrahydrodipicolinate + NADP(+) + H2O = (2S,4S)-4-hydroxy-2,3,4,5-tetrahydrodipicolinate + NADPH + H(+) [RHEA:35331]

Sub-pathway: LL-2,6-diaminopimelate from (S)-tetrahydrodipicolinate (succinylase route)
Step 1 of 3: 2,3,4,5-tetrahydropyridine-2,6-dicarboxylate N-succinyltransferase (EC 2.3.1.117). Genes: dapD (AALB_1502, R9PJ93)
  (S)-2,3,4,5-tetrahydrodipicolinate + succinyl-CoA + H2O = (S)-2-succinylamino-6-oxoheptanedioate + CoA [RHEA:17325]
Step 3 of 3: succinyl-diaminopimelate desuccinylase (EC 3.5.1.18). Genes: dapE (AALB_3954, R9PRA7)
  N-succinyl-(2S,6S)-2,6-diaminopimelate + H2O = (2S,6S)-2,6-diaminopimelate + succinate [RHEA:22608]

Sub-pathway: DL-2,6-diaminopimelate from LL-2,6-diaminopimelate
Step 1 of 1: diaminopimelate epimerase (EC 5.1.1.7). Genes: dapF (AALB_0379, R9PG09)
  (2S,6S)-2,6-diaminopimelate = meso-2,6-diaminopimelate [RHEA:15393]

Sub-pathway: L-lysine from DL-2,6-diaminopimelate
Step 1 of 1: diaminopimelate decarboxylase (EC 4.1.1.20). Genes: lysA (AALB_0380, R9PG05)
  meso-2,6-diaminopimelate + H(+) = L-lysine + CO2 [RHEA:15101]
